# Tryptophan metabolism - Enterobacteriaceae bacterium S05
KEGG pathway ebu00380
Organism: Enterobacteriaceae bacterium S05 (Prokaryotes > Bacteria > Enterobacteria > unclassified Enterobacteriaceae)
Derived from the reference map by orthology, which does not show that the pathway is active here.
Class: Metabolism > Amino acid metabolism

[Reactions]
3-Hydroxyanthranilate => Cinnavalininate. 2 3-Hydroxyanthranilate + 4 Oxygen <=> Cinnavalininate + 2 Superoxide + 2 Hydrogen peroxide + 2 H+ (R02670, EC 1.11.1.21, 1.11.1.6). Catalysed by catalase: CUC76_04515; catalase-peroxidase: katG (CUC76_02025).
Indolepyruvate => Indole-3-acetaldehyde. Indolepyruvate <=> Indole-3-acetaldehyde + CO2 (R01974, EC 4.1.1.74). Catalysed by indolepyruvate decarboxylase: CUC76_22595.
2-Oxoadipate => Glutaryl-CoA. 2-Oxoadipate + CoA + NAD+ <=> Glutaryl-CoA + CO2 + NADH + H+ (R01933, EC 1.2.1.-). Catalysed by dihydrolipoyl dehydrogenase: lpdA (CUC76_10275), lpdA (CUC76_11035); 2-oxoglutarate dehydrogenase E2 component (dihydrolipoamide succinyltransferase): CUC76_07680.
Crotonoyl-CoA => (S)-3-Hydroxybutanoyl-CoA. (S)-3-Hydroxybutanoyl-CoA <=> Crotonoyl-CoA + H2O (R03026, EC 4.2.1.17). Catalysed by enoyl-CoA hydratase: CUC76_03680; 3-hydroxyacyl-CoA dehydrogenase / enoyl-CoA hydratase / 3-hydroxybutyryl-CoA epimerase: CUC76_22750; 3-hydroxyacyl-CoA dehydrogenase / enoyl-CoA hydratase / 3-hydroxybutyryl-CoA epimerase / enoyl-CoA isomerase: fadB (CUC76_14410).
(S)-3-Hydroxybutanoyl-CoA => Acetoacetyl-CoA. (S)-3-Hydroxybutanoyl-CoA + NAD+ <=> Acetoacetyl-CoA + NADH + H+ (R01975, EC 1.1.1.35). Catalysed by 3-hydroxyacyl-CoA dehydrogenase / enoyl-CoA hydratase / 3-hydroxybutyryl-CoA epimerase: CUC76_22750; 3-hydroxyacyl-CoA dehydrogenase / enoyl-CoA hydratase / 3-hydroxybutyryl-CoA epimerase / enoyl-CoA isomerase: fadB.
Acetoacetyl-CoA => Acetyl-CoA. 2 Acetyl-CoA <=> CoA + Acetoacetyl-CoA (R00238, EC 2.3.1.9). Catalysed by acetyl-CoA C-acetyltransferase: CUC76_00745, CUC76_03570, CUC76_19955.
